Pathway: Nicotinate and nicotinamide metabolism - Desulfoscipio gibsoniae
KEGG pathway dgi00760
Organism: Desulfoscipio gibsoniae (Prokaryotes > Bacteria > Clostridia > Desulfoscipio)
Genes are placed on KEGG's reference pathway by orthology. The organism may not use every step.
Class: Metabolism > Metabolism of cofactors and vitamins

## NAD biosynthesis, aspartate => quinolinate => NAD (module M00115, complete in this genome)
1) L-Aspartate => Iminoaspartate. L-Aspartate + Oxygen <=> Iminoaspartate + Hydrogen peroxide (R00481, EC 1.4.3.16). Catalysed by L-aspartate oxidase: Desgi_0290.
2) Iminoaspartate => Quinolinate. Quinolinate + 2 H2O + Orthophosphate <=> Iminoaspartate + Glycerone phosphate (R04292, EC 2.5.1.72). Catalysed by quinolinate synthase: Desgi_0289.
3) Quinolinate => Nicotinate D-ribonucleotide. Nicotinate D-ribonucleotide + Diphosphate + CO2 <=> Quinolinate + 5-Phospho-alpha-D-ribose 1-diphosphate (R03348, EC 2.4.2.19). Catalysed by nicotinate-nucleotide pyrophosphorylase (carboxylating): Desgi_0291.
4) Nicotinate D-ribonucleotide <=> Deamino-NAD+. ATP + Nicotinate D-ribonucleotide <=> Diphosphate + Deamino-NAD+ (R03005, EC 2.7.7.18). Catalysed by nicotinate-nucleotide adenylyltransferase: Desgi_3285.
5) Deamino-NAD+ => NAD+. ATP + Deamino-NAD+ + Ammonia <=> AMP + Diphosphate + NAD+ (R00189, EC 6.3.1.5). Catalysed by NAD+ synthase: Desgi_1786. Alternatively: ATP + Deamino-NAD+ + L-Glutamine + H2O <=> AMP + Diphosphate + NAD+ + L-Glutamate (R00257, EC 6.3.5.1). Catalysed by NAD+ synthase (glutamine-hydrolysing): Desgi_2430.

## Further reactions
(2R,3S)-2,3-Dimethylmalate <=> Propanoate + Pyruvate (R01355, EC 4.1.3.32). Catalysed by 2,3-dimethylmalate lyase: Desgi_2645.
Nicotinate D-ribonucleotide <=> Nicotinate. Nicotinate D-ribonucleotide + Diphosphate + ADP + Orthophosphate <=> Nicotinate + 5-Phospho-alpha-D-ribose 1-diphosphate + ATP + H2O + H+ (R01724, EC 6.3.4.21). Catalysed by nicotinate phosphoribosyltransferase: Desgi_2819.
Nicotinate D-ribonucleotide => Nicotinate D-ribonucleoside. Nicotinate D-ribonucleotide + H2O <=> Nicotinate D-ribonucleoside + Orthophosphate (R03346, EC 3.1.3.5). Catalysed by 5'/3'-nucleotidase: Desgi_2002.
Deamino-NAD+ => Nicotinate D-ribonucleotide. Deamino-NAD+ + H2O <=> AMP + Nicotinate D-ribonucleotide (R03004, EC 3.6.1.22). Catalysed by NAD+ diphosphatase: Desgi_1607.
NAD+ => Nicotinamide D-ribonucleotide. NAD+ + H2O <=> AMP + Nicotinamide D-ribonucleotide (R00103, EC 3.6.1.22). Catalysed by NAD+ diphosphatase: Desgi_1607.
Nicotinamide D-ribonucleotide <=> NAD+. ATP + Nicotinamide D-ribonucleotide <=> Diphosphate + NAD+ (R00137, EC 2.7.7.18). Catalysed by nicotinate-nucleotide adenylyltransferase: Desgi_3285.
NAD+ => NADP+. ATP + NAD+ <=> ADP + NADP+ (R00104, EC 2.7.1.23). Catalysed by NAD+ kinase: Desgi_2599.
NAD+ => Nicotinamide. NAD+ + Histone N6-acetyl-L-lysine + H2O <=> Nicotinamide + Histone-L-lysine + O-Acetyl-ADP-ribose + H+ (R10633, EC 2.3.1.286). Catalysed by NAD-dependent protein deacetylase/lipoamidase: Desgi_0411, Desgi_2144.
NAD+ => Nicotinamide. NAD+ + Protein N6-acetyl-L-lysine + H2O <=> Nicotinamide + Protein lysine + O-Acetyl-ADP-ribose + H+ (R10634, EC 2.3.1.286). Catalysed by NAD-dependent protein deacetylase/lipoamidase: Desgi_0411, Desgi_2144.
Nicotinamide D-ribonucleotide => Nicotinate D-ribonucleotide. Nicotinamide D-ribonucleotide + H2O <=> Nicotinate D-ribonucleotide + Ammonia (R02322, EC 3.5.1.42). Catalysed by nicotinamide-nucleotide amidase: Desgi_1880.
Nicotinamide D-ribonucleotide => Nicotinamide-beta-riboside. Nicotinamide D-ribonucleotide + H2O <=> Nicotinamide-beta-riboside + Orthophosphate (R02323, EC 3.1.3.5). Catalysed by 5'/3'-nucleotidase: Desgi_2002.

## Modules complete in this genome
NAD biosynthesis, aspartate => quinolinate => NAD (M00115)
